AGORA2 Eubacterium eligens ATCC 27750: Reactions with no subsystem
Organism: Eubacterium eligens ATCC 27750
4 reactions and 17 genes.

1. ATP synthase (four protons for one ATP), EC 3.6.3.14
   ADP [cytosol] + 4 H+ [extracellular space] + phosphate [cytosol] -> ATP [cytosol] + H2O [cytosol] + 3 H+ [cytosol]
   Genes: (515620.4.peg.1396 and 515620.4.peg.1397 and 515620.4.peg.1398 and 515620.4.peg.1399 and 515620.4.peg.1400 and 515620.4.peg.1401 and 515620.4.peg.1402 and 515620.4.peg.1403) or (515620.4.peg.1810 and 515620.4.peg.1811 and 515620.4.peg.1812 and 515620.4.peg.1813 and 515620.4.peg.1814 and 515620.4.peg.1815 and 515620.4.peg.1816 and 515620.4.peg.1817)

2. flavin reductase (NAD), EC 1.5.1.36, 1.5.1.41
   H+ + NADH + Riboflavin -> NAD+ + Reduced riboflavin  (cytosol)
   Genes: g.1895.peg.1983

3. hydrogen:ferredoxin oxidoreductase, EC 1.12.7.2
   Reduced ferredoxin -> Oxidized ferredoxin + Hydrogen  (cytosol)

4. biomass096
   0.0079397 10-Formyltetrahydrofolate + 0.0079397 2-Demethylmenaquinone 8 + 0.0079397 5-Methyltetrahydrofolate + 0.0079397 acyl carrier protein + 0.0018061 Peptidoglycan polymer (n subunits) + 0.0079397 Adenosylcobalamin + 0.0018061 Anteisoheptadecanoyllipoteichoic acid (n=24), linked, unsubstituted + 0.0018061 Anteisoheptadecanoyllipoteichoic acid (n=24), linked, N-acetyl-D-glucosamine + 0.0018061 Anteisoheptadecanoyllipoteichoic acid (n=24), linked, D-alanine substituted + 0.0018061 Anteisoheptadecanoyllipoteichoic acid (n=24), linked, glucose substituted + 0.26756 L-alanine + 0.0079397 S-Adenosyl-L-methionine + 0.1934 L-arginine + 0.14833 L-asparagine + 0.14833 L-aspartate + 41.2914 ATP + 0.0079397 calcium(2+) + 0.0079397 Chloride + 0.0085871 cardiolipin (tetraoctadecanoyl, n-C18:0) + 0.0085871 cardiolipin (14-methyl-hexadecanoyl, anteiso-C17) + 0.0085871 cardiolipin (15-methyl-hexadecanoyl, iso-C17) + 0.0079397 CoA + 0.0079397 Co2+ + 0.026124 CTP + 0.0079397 Cu2+ + 0.056954 L-cysteine + 0.016779 dATP + 0.010098 dCTP + 0.010098 dGTP + DNA replication + 0.016779 dTTP + 0.0079397 FAD + 0.0079397 Fe2+ + 0.0079397 Fe3+ + 0.26101 L-glutamine + 0.26101 L-glutamate + 0.40933 Glycine + 0.0018061 glycerol teichoic acid (n=45), linked, unsubstituted + 0.0018061 glycerol teichoic acid (n=45), linked, D-ala substituted + 0.0018061 glycerol teichoic acid (n=45), linked, glucose substituted + 0.0079397 Reduced glutathione + 0.042403 GTP + 41.257 H+ + 0.081948 L-histidine + 0.0018061 Isoheptadecanoyllipoteichoic acid (n=24), linked, unsubstituted + 0.0018061 Isoheptadecanoyllipoteichoic acid (n=24), linked, N-acetyl-D-glucosamine + 0.0018061 Isoheptadecanoyllipoteichoic acid (n=24), linked, D-alanine substituted + 0.0018061 Isoheptadecanoyllipoteichoic acid (n=24), linked, glucose substituted + 0.27043 L-isoleucine + 0.0079397 potassium + 0.34746 L-leucine + 0.3237 L-lysine + 0.1135 L-methionine + 0.0079397 magnesium + 0.0079397 Mn2+ + 0.0079397 Menaquinone 8 + 0.0079397 NAD+ + 0.0079397 NADP+ + 0.0085871 phosphatidylethanolamine (dioctadecanoyl, n-C18:0) + 0.0085871 Phosphatidylethanolamine (14-methyl-hexadecanoyl, anteiso-C17) + 0.0085871 Phosphatidylethanolamine (15-methyl-hexadecanoyl, iso-C17) + 0.0085871 Phosphatidylglycerol (dioctadecanoyl, n-C18:0) + 0.0085871 Phosphatidylglycerol (14-methyl-hexadecanoyl, anteiso-C17) + 0.0085871 Phosphatidylglycerol (15-methyl-hexadecanoyl, iso-C17) + 0.17619 L-phenylalanine + 0.0079397 Protoheme + 0.16103 L-proline + Protein biosynthesis + 0.0079397 Putrescine + 0.0079397 Pyridoxal 5-phosphate + 0.0079397 Ubiquinone-8 + 0.0079397 Riboflavin + RNA transcription + 0.21675 L-serine + 0.0079397 Siroheme + 0.0079397 sulfate + 0.0079397 Spermidine + 0.0018061 Stearoyllipoteichoic acid (n=24), linked, unsubstituted + 0.0018061 Stearoyllipoteichoic acid (n=24), linked, N-acetyl-D-glucosamine + 0.0018061 Stearoyllipoteichoic acid (n=24), linked, D-alanine substituted + 0.0018061 Stearoyllipoteichoic acid (n=24), linked, glucose substituted + 0.0018061 minor teichoic acid (acetylgalactosamine glucose phosphate, n=30) + 0.0079397 5,6,7,8-Tetrahydrofolate + 0.0079397 Thiamine diphosphate + 0.18684 L-threonine + 0.054496 L-tryptophan + 0.11104 L-tyrosine + 0.0018061 Undecaprenyl diphosphate + 0.028225 UTP + 0.30772 L-valine + 0.0079397 Zinc -> 0.0072242 Peptidoglycan polymer (n-1 subunits) + 41.257 ADP + 0.0079397 apoprotein + Produced biomass + 0.0079397 Cobinamide + 0.0079397 5,6-Dimethylbenzimidazole + 45.354 H2O + 41.2491 phosphate + 0.1849 Diphosphate  (cytosol)

Genes: 515620.4.peg.1396, 515620.4.peg.1397, 515620.4.peg.1398, 515620.4.peg.1399, 515620.4.peg.1400, 515620.4.peg.1401, 515620.4.peg.1402, 515620.4.peg.1403, 515620.4.peg.1810, 515620.4.peg.1811, 515620.4.peg.1812, 515620.4.peg.1813, 515620.4.peg.1814, 515620.4.peg.1815, 515620.4.peg.1816, 515620.4.peg.1817, g.1895.peg.1983